Heme synthesis in Turicibacter sanguinis ERR1022280
Subsystem of AGORA2 Turicibacter sanguinis ERR1022280, a genome-scale metabolic model of Turicibacter sanguinis ERR1022280, version 2.01. It holds 5 reactions and 5 genes.

reaction | equation | compartment | EC | gene rule | PMID
Coproporphyrinogen Oxidase (O2 Required) | Coproporphyrinogen III + 2 H+ + O2 -> 2 CO2 + 2 H2O + Protoporphyrinogen IX | cytosol | 1.3.3.3 | ERR1022280.contigs.RAST.CDS.719 | -
glutamate-1-semialdehyde aminotransferase | L-Glutamate 1-semialdehyde <-> 5-Amino-4-oxopentanoate | cytosol | 5.4.3.8 | ERR1022280.contigs.RAST.CDS.968 | -
Porphobilinogen Synthase | 2 5-Amino-4-oxopentanoate -> 2 H2O + H+ + Porphobilinogen | cytosol | 4.2.1.24 | ERR1022280.contigs.RAST.CDS.972 | -
Hydroxymethylbilane Synthase | H2O + 4 Porphobilinogen -> Hydroxymethylbilane + 4 Ammonium | cytosol | 2.5.1.61, 4.3.1.8 | ERR1022280.contigs.RAST.CDS.970 | -
Uroporphyrinogen-Iii Synthase | Hydroxymethylbilane -> H2O + Uroporphyrinogen III | cytosol | 4.2.1.75 | ERR1022280.contigs.RAST.CDS.971 | -

Genes: ERR1022280.contigs.RAST.CDS.719, ERR1022280.contigs.RAST.CDS.968, ERR1022280.contigs.RAST.CDS.970, ERR1022280.contigs.RAST.CDS.972, ERR1022280.contigs.RAST.CDS.971